Organism: Fragaria vesca
Source: PlantRegMap
Method: promoter scan with the factor's binding motif, no further support

Genes with the motif in their promoter (200):
gene01232-v1.0-hybrid, gene12874-v1.0-hybrid, gene13798-v1.0-hybrid, gene02035-v1.0-hybrid, gene21872-v1.0-hybrid, gene19916-v1.0-hybrid, gene06354-v1.0-hybrid, gene16935-v1.0-hybrid, gene06303-v1.0-hybrid, gene04287-v1.0-hybrid, gene26576-v1.0-hybrid, gene30868-v1.0-hybrid, gene13757-v1.0-hybrid, gene26891-v1.0-hybrid, gene26340-v1.0-hybrid, gene19670-v1.0-hybrid, gene24487-v1.0-hybrid, gene32332-v1.0-hybrid, gene11802-v1.0-hybrid, gene22716-v1.0-hybrid, gene27263-v1.0-hybrid, gene29666-v1.0-hybrid, gene08151-v1.0-hybrid, gene26768-v1.0-hybrid, gene20336-v1.0-hybrid,
gene17285-v1.0-hybrid, gene01771-v1.0-hybrid, gene16436-v1.0-hybrid, gene03806-v1.0-hybrid, gene27504-v1.0-hybrid, gene18475-v1.0-hybrid, gene21287-v1.0-hybrid, gene18942-v1.0-hybrid, gene08753-v1.0-hybrid, gene10018-v1.0-hybrid, gene25802-v1.0-hybrid, gene09837-v1.0-hybrid, gene09371-v1.0-hybrid, gene23720-v1.0-hybrid, gene15335-v1.0-hybrid, gene21490-v1.0-hybrid, gene34872-v1.0-hybrid, gene26548-v1.0-hybrid, gene34367-v1.0-hybrid, gene13797-v1.0-hybrid, gene14981-v1.0-hybrid, gene05269-v1.0-hybrid, gene11242-v1.0-hybrid, gene24397-v1.0-hybrid, gene21493-v1.0-hybrid,
gene17913-v1.0-hybrid, gene34298-v1.0-hybrid, gene09047-v1.0-hybrid, gene21304-v1.0-hybrid, gene03677-v1.0-hybrid, gene25214-v1.0-hybrid, gene26374-v1.0-hybrid, gene07732-v1.0-hybrid, gene21336-v1.0-hybrid, gene02776-v1.0-hybrid, gene27418-v1.0-hybrid, gene27934-v1.0-hybrid, gene03660-v1.0-hybrid, gene34478-v1.0-hybrid, gene32451-v1.0-hybrid, gene06356-v1.0-hybrid, gene34063-v1.0-hybrid, gene28423-v1.0-hybrid, gene34862-v1.0-hybrid, gene05610-v1.0-hybrid, gene30318-v1.0-hybrid, gene09832-v1.0-hybrid, gene05042-v1.0-hybrid, gene08506-v1.0-hybrid, gene02415-v1.0-hybrid,
gene01851-v1.0-hybrid, gene25198-v1.0-hybrid, gene25741-v1.0-hybrid, gene09436-v1.0-hybrid, gene31107-v1.0-hybrid, gene31143-v1.0-hybrid, gene26437-v1.0-hybrid, gene05383-v1.0-hybrid, gene21334-v1.0-hybrid, gene12510-v1.0-hybrid, gene05720-v1.0-hybrid, gene26069-v1.0-hybrid, gene21333-v1.0-hybrid, gene31604-v1.0-hybrid, gene09435-v1.0-hybrid, gene17530-v1.0-hybrid, gene13847-v1.0-hybrid, gene16762-v1.0-hybrid, gene17168-v1.0-hybrid, gene23279-v1.0-hybrid, gene29384-v1.0-hybrid, gene15539-v1.0-hybrid, gene25054-v1.0-hybrid, gene30559-v1.0-hybrid, gene22605-v1.0-hybrid,
gene07949-v1.0-hybrid, gene25350-v1.0-hybrid, gene31024-v1.0-hybrid, gene12302-v1.0-hybrid, gene24412-v1.0-hybrid, gene18529-v1.0-hybrid, gene19477-v1.0-hybrid, gene11157-v1.0-hybrid, gene10077-v1.0-hybrid, gene09183-v1.0-hybrid, gene21285-v1.0-hybrid, gene29519-v1.0-hybrid, gene14448-v1.0-hybrid, gene31128-v1.0-hybrid, gene27339-v1.0-hybrid, gene01882-v1.0-hybrid, gene21298-v1.0-hybrid, gene22495-v1.0-hybrid, gene15422-v1.0-hybrid, gene13846-v1.0-hybrid, gene34174-v1.0-hybrid, gene08830-v1.0-hybrid, gene08752-v1.0-hybrid, gene00281-v1.0-hybrid, gene26616-v1.0-hybrid,
gene01373-v1.0-hybrid, gene23237-v1.0-hybrid, gene11509-v1.0-hybrid, gene24906-v1.0-hybrid, gene17272-v1.0-hybrid, gene21875-v1.0-hybrid, gene34395-v1.0-hybrid, gene28387-v1.0-hybrid, gene25651-v1.0-hybrid, gene16742-v1.0-hybrid, gene02414-v1.0-hybrid, gene16184-v1.0-hybrid, gene06729-v1.0-hybrid, gene28604-v1.0-hybrid, gene24690-v1.0-hybrid, gene03245-v1.0-hybrid, gene22634-v1.0-hybrid, gene08303-v1.0-hybrid, gene22940-v1.0-hybrid, gene00280-v1.0-hybrid, gene13038-v1.0-hybrid, gene31460-v1.0-hybrid, gene28422-v1.0-hybrid, gene08598-v1.0-hybrid, gene28746-v1.0-hybrid,
gene22496-v1.0-hybrid, gene10964-v1.0-hybrid, gene10226-v1.0-hybrid, gene13574-v1.0-hybrid, gene21368-v1.0-hybrid, gene14888-v1.0-hybrid, gene32354-v1.0-hybrid, gene24994-v1.0-hybrid, gene12855-v1.0-hybrid, gene13457-v1.0-hybrid, gene05070-v1.0-hybrid, gene24969-v1.0-hybrid, gene12767-v1.0-hybrid, gene04217-v1.0-hybrid, gene13964-v1.0-hybrid, gene13863-v1.0-hybrid, gene15394-v1.0-hybrid, gene05659-v1.0-hybrid, gene05605-v1.0-hybrid, gene13556-v1.0-hybrid, gene00869-v1.0-hybrid, gene12504-v1.0-hybrid, gene28793-v1.0-hybrid, gene30869-v1.0-hybrid, gene00650-v1.0-hybrid,
gene15152-v1.0-hybrid, gene26547-v1.0-hybrid, gene27262-v1.0-hybrid, gene24137-v1.0-hybrid, gene00366-v1.0-hybrid, gene29383-v1.0-hybrid, gene28446-v1.0-hybrid, gene25533-v1.0-hybrid, gene32660-v1.0-hybrid, gene14687-v1.0-hybrid, gene21200-v1.0-hybrid, gene06026-v1.0-hybrid, gene19291-v1.0-hybrid, gene02505-v1.0-hybrid, gene16934-v1.0-hybrid, gene09148-v1.0-hybrid, gene04405-v1.0-hybrid, gene08069-v1.0-hybrid, gene17382-v1.0-hybrid, gene21284-v1.0-hybrid, gene16497-v1.0-hybrid, gene17909-v1.0-hybrid, gene13282-v1.0-hybrid, gene20472-v1.0-hybrid, gene34861-v1.0-hybrid

Regulon: gene20828-v1.0-hybrid targets
